Organism: Pontibacter mangrovi. Proteins placed by automatic annotation (unreviewed entries).

Sub-pathway: protoheme from protoporphyrin-IX
Step 1 of 1: protoporphyrin ferrochelatase (EC 4.98.1.1); coproporphyrin ferrochelatase (EC 4.99.1.9). Genes: hemH (FJM65_03940, A0A501W6I9)
  heme b + 2 H(+) = protoporphyrin IX + Fe(2+) [RHEA:22584]
  Fe-coproporphyrin III + 2 H(+) = coproporphyrin III + Fe(2+) [RHEA:49572]

Not placed at a step:
Member: coproporphyrinogen III oxidase (coproporphyrin-forming) (EC 1.3.3.15). Genes: hemG (FJM65_20855, A0A501VQT7)
  coproporphyrinogen III + 3 O2 = coproporphyrin III + 3 H2O2 [RHEA:43436]

Pathway: protoheme biosynthesis (porphyrin-containing compound metabolism) in Pontibacter mangrovi.
